One subsystem of EMBL GEMs Actinoplanes derwentensis DSM 43941, a genome-scale metabolic model of Actinoplanes derwentensis DSM 43941: 20 reactions and 27 genes.
The model file names no subsystems; reactions are grouped by the subsystem or pathway that their identifiers have in BiGG, VMH, KEGG or MetaCyc, so a group may be only a fragment of its pathway.

1. 3-deoxy-D-arabino-heptulosonate 7-phosphate synthetase, EC 2.5.1.54
   D-Erythrose 4-phosphate + H2O + Phosphoenolpyruvate => 2-Dehydro-3-deoxy-D-arabino-heptonate 7-phosphate + Phosphate  (cytosol)
   Genes: WP_092546937.1 or WP_092549048.1

2. 3-dehydroquinate synthase, EC 4.2.3.4
   2-Dehydro-3-deoxy-D-arabino-heptonate 7-phosphate => 3-Dehydroquinate + Phosphate  (cytosol)
   Genes: WP_092555147.1

3. 3-dehydroquinate dehydratase, irreversible, EC 4.2.1.10
   3-Dehydroquinate => 3-Dehydroshikimate + H2O  (cytosol)
   Genes: WP_092555149.1

4. Shikimate dehydrogenase, EC 1.1.1.282
   3-Dehydroshikimate + H+ + Nicotinamide adenine dinucleotide phosphate - reduced <=> Nicotinamide adenine dinucleotide phosphate + Shikimate  (cytosol)
   Genes: WP_092554318.1 or WP_092558512.1

5. Shikimate kinase, EC 2.7.1.71
   ATP + Shikimate => ADP + H+ + Shikimate 5-phosphate  (cytosol)
   Genes: WP_092555143.1

6. 3-phosphoshikimate 1-carboxyvinyltransferase, EC 2.5.1.19
   Phosphoenolpyruvate + Shikimate 5-phosphate <=> 5-O-(1-Carboxyvinyl)-3-phosphoshikimate + Phosphate  (cytosol)
   Genes: WP_092544616.1 or WP_092552857.1

7. Chorismate synthase, EC 4.2.3.5
   5-O-(1-Carboxyvinyl)-3-phosphoshikimate => Chorismate + Phosphate  (cytosol)
   Genes: WP_092555141.1

8. Anthranilate synthase, EC 4.1.3.27
   Chorismate + L-Glutamine => Anthranilate + L-Glutamate + H+ + Pyruvate  (cytosol)
   Genes: WP_092541260.1 or WP_092546852.1 or WP_092553649.1

9. Anthranilate phosphoribosyltransferase, EC 2.4.2.18
   Anthranilate + 5-Phospho-alpha-D-ribose 1-diphosphate => Diphosphate + N-(5-Phospho-D-ribosyl)anthranilate  (cytosol)
   Genes: WP_092541260.1 or WP_092546976.1

10. Phosphoribosylanthranilate isomerase (irreversible), EC 5.3.1.24
   N-(5-Phospho-D-ribosyl)anthranilate => 1-(2-Carboxyphenylamino)-1-deoxy-D-ribulose 5-phosphate  (cytosol)
   Genes: WP_092546870.1

11. Indole-3-glycerol-phosphate synthase, EC 4.1.1.48
   1-(2-Carboxyphenylamino)-1-deoxy-D-ribulose 5-phosphate + H+ => C'-(3-Indolyl)-glycerol 3-phosphate + CO2 + H2O  (cytosol)
   Genes: WP_092541264.1 or WP_092546849.1

12. Tryptophan synthase (indoleglycerol phosphate), EC 4.2.1.20
   C'-(3-Indolyl)-glycerol 3-phosphate + L-Serine => Glyceraldehyde 3-phosphate + H2O + L-Tryptophan  (cytosol)
   Genes: WP_092549410.1 or (WP_092546847.1 and WP_092546848.1) or (WP_092549410.1 and WP_092557896.1)

13. Tryptophan synthase (indoleglycerol phosphate), EC 4.2.1.20
   C'-(3-Indolyl)-glycerol 3-phosphate => Glyceraldehyde 3-phosphate + Indole  (cytosol)
   Genes: WP_092546847.1 and WP_092546848.1

14. Tryptophan synthase (indole), EC 4.2.1.20
   Indole + L-Serine => H2O + L-Tryptophan  (cytosol)
   Genes: WP_092549410.1 or (WP_092546847.1 and WP_092546848.1)

15. Phenylalanine transaminase, EC 2.6.1.9
   2-Oxoglutarate + L-Phenylalanine <=> L-Glutamate + Phenylpyruvate  (cytosol)
   Genes: WP_092540581.1 or WP_092550318.1 or WP_092550583.1 or WP_092550892.1

16. Tyrosine transaminase, EC 2.6.1.1, 2.6.1.5, 2.6.1.57
   2-Oxoglutarate + L-Tyrosine <=> 3-(4-Hydroxyphenyl)pyruvate + L-Glutamate  (cytosol)
   Genes: WP_092540581.1 or WP_092550583.1 or WP_092550892.1

17. Indolepyruvate ferredoxin oxidoreductase (hydroxyphenylpyvurate)
   3-(4-Hydroxyphenyl)pyruvate + Coenzyme A + Ferredoxin (oxidized form 4:2) <=> CO2 + H+ + 4 Hydroxyphenylacetyl CoA C29H42N7O18P3S + Ferredoxin (reduced form 4:2)  (cytosol)

18. Chorismate mutase, EC 5.4.99.5
   Chorismate => Prephenate  (cytosol)

19. Prephenate dehydrogenase, EC 1.3.1.12
   Nicotinamide adenine dinucleotide + Prephenate => 3-(4-Hydroxyphenyl)pyruvate + CO2 + Nicotinamide adenine dinucleotide - reduced  (cytosol)
   Genes: WP_092551463.1

20. Prephenate dehydratase, EC 4.2.1.91
   H+ + Prephenate => CO2 + H2O + Phenylpyruvate  (cytosol)
   Genes: WP_092550490.1

Genes: WP_092541260.1, WP_092546976.1, WP_092546852.1, WP_092553649.1, WP_092555141.1, WP_092546937.1, WP_092549048.1, WP_092555147.1, WP_092555149.1, WP_092541264.1, WP_092546849.1, WP_092540581.1, WP_092550318.1, WP_092550583.1, WP_092550892.1, WP_092551463.1, WP_092550490.1, WP_092546870.1, WP_092544616.1, WP_092552857.1, WP_092554318.1, WP_092558512.1, WP_092555143.1, WP_092549410.1, WP_092546847.1, WP_092546848.1, WP_092557896.1

Subsystem: Tyrosine, Tryptophan, and Phenylalanine Metabolism